Dimethylallyl diphosphate biosynthesis in Aquipseudomonas alcaligenes NBRC 14159

Class: Isoprenoid biosynthesis. Proteins placed by automatic annotation (unreviewed entries).

Sub-pathway: dimethylallyl diphosphate from (2E)-4-hydroxy-3-methylbutenyl diphosphate
Step 1 of 1: 4-hydroxy-3-methylbut-2-enyl diphosphate reductase (EC 1.17.7.4). Genes: ispH (PA6_051_00080, U3B4U7)
  dimethylallyl diphosphate + 2 oxidized [2Fe-2S]-[ferredoxin] + H2O = (2E)-4-hydroxy-3-methylbut-2-enyl diphosphate + 2 reduced [2Fe-2S]-[ferredoxin] + 2 H(+) [RHEA:24825]
  isopentenyl diphosphate + 2 oxidized [2Fe-2S]-[ferredoxin] + H2O = (2E)-4-hydroxy-3-methylbut-2-enyl diphosphate + 2 reduced [2Fe-2S]-[ferredoxin] + 2 H(+) [RHEA:24488]
